Pentose and glucuronate interconversions - Acinetobacter suaedae
KEGG pathway asue00040
Organism: Acinetobacter suaedae (Prokaryotes > Bacteria > other Gammaproteobacteria > Acinetobacter)
The steps and any description are KEGG's general ones. This genome's genes are matched to them by orthology.
Only part of this genome's gene assignments is listed here.
Class: Metabolism > Carbohydrate metabolism

## Reactions
- D-Glucose 1-phosphate => UDP-glucose. UTP + D-Glucose 1-phosphate <=> Diphosphate + UDP-glucose (R00289, EC 2.7.7.9). Catalysed by UTP--glucose-1-phosphate uridylyltransferase: galU (F2A31_15250).
